A KEGG organism pathway
Organism: Serratia proteamaculans (Prokaryotes > Bacteria > Enterobacteria > Serratia)
Genes are placed on KEGG's reference pathway by orthology. The organism may not use every step.

## Reactions
  Benzyl alcohol => Benzaldehyde. Benzyl alcohol + NAD+ <=> Benzaldehyde + NADH + H+ (R01763, EC 1.1.1.90). Catalysed by aryl-alcohol dehydrogenase: Spro_1170, Spro_1956.
  3-Chloro-2-methyldienelactone => 3-Chloro-2-methylmaleylacetate. 3-Chloro-2-methyldienelactone + H2O <=> 3-Chloro-2-methylmaleylacetate (R09220, EC 3.1.1.45). Catalysed by carboxymethylenebutenolidase: Spro_0243.
  2-Chloro-5-methyl-cis-dienelactone => 2-Chloro-5-methylmaleylacetate. 2-Chloro-5-methyl-cis-dienelactone + H2O <=> 2-Chloro-5-methylmaleylacetate (R09222, EC 3.1.1.45). Catalysed by carboxymethylenebutenolidase: Spro_0243.

The pathway described above: Toluene degradation - Serratia proteamaculans
KEGG pathway spe00623
Class: Metabolism > Xenobiotics biodegradation and metabolism
